Tetrahydrofolate interconversion in Methylobacterium terrae

Class: One-carbon metabolism. Proteins placed by automatic annotation (unreviewed entries).

Member: glycine hydroxymethyltransferase (EC 2.1.2.1); D-alanine 2-hydroxymethyltransferase (EC 2.1.2.7). Genes: glyA (DK419_11490, A0A2U8WNF6), glyA (DK419_22120, A0A2U8WT96)
  (6R)-5,10-methylene-5,6,7,8-tetrahydrofolate + glycine + H2O = (6S)-5,6,7,8-tetrahydrofolate + L-serine [RHEA:15481]
  (6R)-5,10-methylene-5,6,7,8-tetrahydrofolate + D-alanine + H2O = 2-methylserine + (6S)-5,6,7,8-tetrahydrofolate [RHEA:10064]
Member: methylenetetrahydrofolate reductase (NADH) (EC 1.5.1.54); methylenetetrahydrofolate reductase [NAD(P)H] (EC 1.5.1.20). Genes: metF (DK419_01785, A0A2U8WG55)
  (6S)-5-methyl-5,6,7,8-tetrahydrofolate + NAD(+) = (6R)-5,10-methylene-5,6,7,8-tetrahydrofolate + NADH + H(+) [RHEA:19821]
Member: formate--tetrahydrofolate ligase (EC 6.3.4.3). Genes: fhs (DK419_12440, A0A2U8WLA4)
  (6S)-5,6,7,8-tetrahydrofolate + formate + ATP = (6R)-10-formyltetrahydrofolate + ADP + phosphate [RHEA:20221]
